Purine salvage in Serinicoccus hydrothermalis JLT9

Genome GCF_001685415.1 (Actinomycetota); 4 of 5 orthologous groups present.

- DeoD, Purine-nucleoside phosphorylase (COG0813; EC 2.4.2.1): SGUI_RS08270 (WP_066638618.1, 241 aa)
- XapA, Purine nucleoside phosphorylase (COG0005; EC 2.4.2.1): SGUI_RS15890 (WP_066641886.1, 277 aa)
- Apt, Adenine/guanine phosphoribosyltransferases (COG0503; EC 2.4.2.7): SGUI_RS02240 (WP_066635697.1, 178 aa)
- HptA, Hypoxanthine-guanine phosphoribosyltransferase (COG0634; EC 2.4.2.8): SGUI_RS07460 (WP_066638265.1, 183 aa)
Not found in this genome: Hpt1 (COG2236)
